MapMan bin: Chromatin organisation > post-translational histone modification > histone deacetylation > HD1 histone deacetylase family > class-I histone deacetylase activities > SNL-HDA19 histone deacetylase complex > associated component SAP30
Species: Brassica oleracea
Database: MapMan bin assignment (PLAZA 5.0)
Identifier: 12.3.2.1.1.2.4
Parent bin: Chromatin organisation > post-translational histone modification > histone deacetylation > HD1 histone deacetylase family > class-I histone deacetylase activities > SNL-HDA19 histone deacetylase complex

Genes assigned to this bin (5):
- BolC2t09259H
- BolC5t30478H
- BolC6t39942H
- BolC8t49565H
- BolC8t51826H
